NAD(+) biosynthesis in Halopseudomonas oceani

Class: Cofactor biosynthesis. Proteins placed by automatic annotation (unreviewed entries).

Sub-pathway: iminoaspartate from L-aspartate (oxidase route)
Step 1 of 1: L-aspartate oxidase (EC 1.4.3.16). Genes: C1949_02590 (A0A2P4EYR3)
  L-aspartate + O2 = iminosuccinate + H2O2 [RHEA:25876]

Sub-pathway: quinolinate from iminoaspartate
Step 1 of 1: quinolinate synthase (EC 2.5.1.72). Genes: nadA (C1949_03525, A0A2P4EZJ2)
  iminosuccinate + dihydroxyacetone phosphate = quinolinate + phosphate + 2 H2O + H(+) [RHEA:25888]

Sub-pathway: nicotinate D-ribonucleotide from quinolinate
Step 1 of 1: nicotinate-nucleotide diphosphorylase (carboxylating) (EC 2.4.2.19). Genes: C1949_03090 (A0A2P4EZ00)
  nicotinate beta-D-ribonucleotide + CO2 + diphosphate = quinolinate + 5-phospho-alpha-D-ribose 1-diphosphate + 2 H(+) [RHEA:12733]

Sub-pathway: deamido-NAD(+) from nicotinate D-ribonucleotide
Step 1 of 1: nicotinate-nucleotide adenylyltransferase (EC 2.7.7.18). Genes: nadD (C1949_04380, A0A2P4EXR7)
  nicotinate beta-D-ribonucleotide + ATP + H(+) = deamido-NAD(+) + diphosphate [RHEA:22860]

Sub-pathway: NAD(+) from deamido-NAD(+) (L-Gln route)
Step 1 of 1: NAD(+) synthase (glutamine-hydrolyzing) (EC 6.3.5.1). Genes: nadE (C1949_04950, A0A2P4EY27)
  deamido-NAD(+) + L-glutamine + ATP + H2O = L-glutamate + AMP + diphosphate + NAD(+) + H(+) [RHEA:24384]
